MapMan bin: DNA damage response > DNA repair polymerase activities > DNA polymerase (REV1)
Species: Allium sativum
Database: MapMan bin assignment (PLAZA 5.0)
Identifier: 14.2.5
Parent bin: DNA damage response > DNA repair polymerase activities

Genes assigned to this bin (1):
- Asa5G02059
